# Multi-process regulation > phosphatidylinositol and inositol phosphate system > biosynthesis > inositol phosphate kinase activities > inositol polyphosphate multikinase (IPK2)

Organism: Elaeis guineensis
Source: MapMan bin assignment (PLAZA 5.0)

Genes assigned to this bin (2):
- p5.00_sc00046_p0022
- p5.00_sc00177_p0020

Identifier: 27.5.1.5.2
Parent bin: Multi-process regulation > phosphatidylinositol and inositol phosphate system > biosynthesis > inositol phosphate kinase activities
